A KEGG organism pathway
Organism: Corynebacterium stationis (Prokaryotes > Bacteria > Actinomycetota > Corynebacterium)
Projected from a reference pathway through KEGG orthologs, so not all of it need apply to this organism.

## Reactions
Trinitrotoluene => 4-Hydroxylamino-2,6-dinitrotoluene. Trinitrotoluene + 2 NADPH + 2 H+ <=> 4-Hydroxylamino-2,6-dinitrotoluene + 2 NADP+ + H2O (R08014, EC 1.-.-.-). Catalysed by N-ethylmaleimide reductase: CSTAT_10440.
Trinitrotoluene => 4-Hydroxylamino-2,6-dinitrotoluene. Trinitrotoluene + 2 NADH + 2 H+ <=> 4-Hydroxylamino-2,6-dinitrotoluene + 2 NAD+ + H2O (R08017, EC 1.-.-.-). Catalysed by N-ethylmaleimide reductase: CSTAT_10440.
Trinitrotoluene => 2-Hydroxylamino-4,6-dinitrotoluene. Trinitrotoluene + 2 NADH + 2 H+ <=> 2-Hydroxylamino-4,6-dinitrotoluene + 2 NAD+ + H2O (R08042, EC 1.-.-.-). Catalysed by N-ethylmaleimide reductase: CSTAT_10440.

Name of this pathway: Nitrotoluene degradation - Corynebacterium stationis
KEGG pathway csta00633
Class: Metabolism > Xenobiotics biodegradation and metabolism
